One subsystem of Path2Models BMID000000141043, a genome-scale metabolic model of Pantoea vagans (strain C9-1): 20 reactions and 16 genes.
The model assigns no subsystems; reactions are grouped by the KEGG pathway of their KEGG reaction, so a group may be only a fragment of its pathway. Arrows are two-way because the pipeline did not curate directions.

1. D-glycero-beta-D-manno-heptose-7-phosphate aldose-ketose-isomerase, EC 5.3.1.28
   sedoheptulose 7-phosphate(2-) ⇌ D-glycero-beta-D-manno-heptose 7-phosphate  (intracellular)
   Genes: Pvag_0270

2. ATP:D-glycero-beta-D-manno-heptose 7-phosphate 1-phosphotransferase, EC 2.7.1.167
   H(+) + D-glycero-beta-D-manno-heptose 1,7-bisphosphate + ADP ⇌ D-glycero-beta-D-manno-heptose 7-phosphate + ATP  (intracellular)
   Genes: Pvag_2657

3. D-glycero-beta-D-manno-heptose 1,7-bisphosphate 7-phosphohydrolase, EC 3.1.3.82
   D-glycero-beta-D-manno-heptose 1,7-bisphosphate + H2O ⇌ D-glycero-beta-D-manno-heptose 1-phosphate + phosphate  (intracellular)
   Genes: Pvag_0231

4. ATP:D-glycero-beta-D-manno-heptose 1-phosphate adenylyltransferase, EC 2.7.7.70
   H(+) + D-glycero-beta-D-manno-heptose 1-phosphate + ATP ⇌ diphosphate(3-) + ADP-D-glycero-D-manno-heptose(2-)  (intracellular)
   Genes: Pvag_2657

5. ADP-D-glycero-D-manno-heptose 6-epimerase, EC 5.1.3.20
   ADP-D-glycero-D-manno-heptose(2-) ⇌ ADP-L-glycero-beta-D-manno-heptose  (intracellular)
   Genes: Pvag_3181

6. CTP:3-deoxy-D-manno-octulosonate cytidylyltransferase, EC 2.7.7.38
   H(+) + diphosphate(3-) + CMP-3-deoxy-D-manno-octulosonate ⇌ CTP(3-) + 3-deoxy-D-manno-octulosonate  (intracellular)
   Genes: Pvag_0744

7. 3-Deoxy-D-manno-octulosonate-8-phosphate 8-phosphohydrolase, EC 3.1.3.45
   phosphate + 3-deoxy-D-manno-octulosonate ⇌ 8-phosphonato-3-deoxy-D-manno-oct-2-ulosonate(3-) + H2O  (intracellular)
   Genes: Pvag_3638

8. phosphoenolpyruvate:D-arabinose-5-phosphate C-(1-carboxyvinyl)transferase (phosphate-hydrolysing, 2-carboxy-2-oxoethyl-forming), EC 2.5.1.55, 4.1.2.16
   D-arabinose 5-phosphate + H2O + phosphoenolpyruvate ⇌ 8-phosphonato-3-deoxy-D-manno-oct-2-ulosonate(3-) + phosphate  (intracellular)
   Genes: Pvag_1078

9. R05075, EC 2.3.1.-
   holo-[acyl-carrier protein] + Kdo2-lipid A(6-) ⇌ (KDO)2-(lauroyl)-lipid IVA + myristoyl-[acyl-carrier protein]  (intracellular)
   Genes: Pvag_1660

10. R05146, EC 2.3.1.-
   (KDO)2-(lauroyl)-lipid IVA + holo-[acyl-carrier protein] ⇌ a dodecanoyl-[acp] + (KDO)2-lipid IVA  (intracellular)
   Genes: Pvag_0857

11. CMP-3-deoxy-D-manno-oct-2-ulosonate:(KDO)-lipid IVA 3-deoxy-D-manno-oct-2-ulosonate transferase, EC 2.4.99.13
   H(+) + CMP + (KDO)2-lipid IVA ⇌ (KDO)-lipid IVA + CMP-3-deoxy-D-manno-octulosonate  (intracellular)
   Genes: Pvag_3190

12. CMP-3-deoxy-D-manno-oct-2-ulosonate:lipid IVA 3-deoxy-D-manno-oct-2-ulosonate transferase, EC 2.4.99.12
   H(+) + (KDO)-lipid IVA + CMP ⇌ lipid IVA(4-) + CMP-3-deoxy-D-manno-octulosonate  (intracellular)
   Genes: Pvag_3190

13. ATP:2,3,2',3'-tetrakis(3-hydroxytetradecanoyl)-D-glucosaminyl-beta-D-1,6-glucosaminyl-alpha-phosphate 4-O'-phosphotransferase, EC 2.7.1.130
   H(+) + lipid IVA(4-) + ADP ⇌ lipid A disaccharide + ATP  (intracellular)
   Genes: Pvag_0741

14. UDP-2,3-bis(3-hydroxytetradecanoyl)glucosamine:2,3-bis-(3-hydroxytetradecanoyl)-alpha-D-glucosaminyl-1-phosphate 2,3-bis(3-hydroxytetradecanoyl)-glucosaminyltransferase, EC 2.4.1.182
   H(+) + lipid A disaccharide + UDP ⇌ UDP-2,3-bis(3-hydroxytetradecanoyl)-D-glucosamine(2-) + lipid X(2-)  (intracellular)
   Genes: Pvag_0215

15. UDP-2,3-bis[(3R)-3-hydroxymyristoyl]-alpha-D-glucosamine 2,3-bis[(3R)-3-hydroxymyristoyl]-beta-D-glucosaminyl 1-phosphate phosphohydrolase, EC 3.6.1.54
   2 H(+) + lipid X(2-) + UMP(2-) ⇌ UDP-2,3-bis(3-hydroxytetradecanoyl)-D-glucosamine(2-) + H2O  (intracellular)
   Genes: Pvag_0436

16. (3R)-3-hydroxymyristoyl-[acyl-carrier protein]:UDP-3-O-[(3R)-3-hydroxymyristoyl]-alpha-D-glucosamine N-acetyltransferase, EC 2.3.1.191
   UDP-2,3-bis(3-hydroxytetradecanoyl)-D-glucosamine(2-) + holo-[acyl-carrier protein] ⇌ (3R)-3-Hydroxytetradecanoyl-[acyl-carrier protein] + UDP-3-O-[(3R)-3-hydroxytetradecanoyl]-D-glucosamine(1-)  (intracellular)
   Genes: Pvag_0212

17. (R)-3-Hydroxytetradecanoly-[acyl-carrier-protein]:UDP-N-acetyl-glucosamine 3-O-(3-hydroxytetradecanoyl)transferase, EC 2.3.1.129
   UDP-3-O-[(3R)-3-hydroxytetradecanoyl]-N-acetyl-alpha-D-glucosamine + holo-[acyl-carrier protein] ⇌ (3R)-3-Hydroxytetradecanoyl-[acyl-carrier protein] + UDP-N-acetyl-alpha-D-glucosamine(2-)  (intracellular)
   Genes: Pvag_0214

18. UDP-3-O-[(3R)-3-hydroxymyristoyl]-N-acetylglucosamine amidohydrolase, EC 3.5.1.108
   H2O + UDP-3-O-[(3R)-3-hydroxytetradecanoyl]-N-acetyl-alpha-D-glucosamine ⇌ UDP-3-O-[(3R)-3-hydroxytetradecanoyl]-D-glucosamine(1-) + acetate  (intracellular)
   Genes: Pvag_0127

19. D-glycero-alpha-D-manno-heptose 1,7-bisphosphate 7-phosphohydrolase, EC 3.1.3.83
   H2O + D-glycero-alpha-D-manno-heptose 1,7-bisphosphate ⇌ D-glycero-alpha-D-manno-heptose 1-phosphate + phosphate  (intracellular)
   Genes: Pvag_0231

20. D-glycero-alpha-D-manno-heptose 7-phosphate aldose-ketose-isomerase, EC 5.3.1.28
   sedoheptulose 7-phosphate(2-) ⇌ D-glycero-alpha-D-manno-heptose 7-phosphate  (intracellular)
   Genes: Pvag_0270

Subsystem: Lipopolysaccharide biosynthesis